Pathway: Biosynthesis of unsaturated fatty acids - Janthinobacterium svalbardensis
KEGG pathway jsv01040
Organism: Janthinobacterium svalbardensis (Prokaryotes > Bacteria > Betaproteobacteria > Janthinobacterium)
Derived from the reference map by orthology, which does not show that the pathway is active here.
Class: Metabolism > Lipid metabolism

## Reactions
Palmitoyl-CoA => Hexadecanoic acid. Palmitoyl-CoA + H2O <=> CoA + Hexadecanoic acid (R01274, EC 3.1.2.2, 3.1.2.-). Catalysed by acyl-CoA thioesterase I: CNX70_14830; acyl-CoA thioesterase: CNX70_27635.
Stearoyl-CoA => Oleoyl-CoA. Stearoyl-CoA + 2 Ferrocytochrome b5 + Oxygen + 2 H+ <=> Oleoyl-CoA + 2 Ferricytochrome b5 + 2 H2O (R02222, EC 1.14.19.1). Catalysed by stearoyl-CoA desaturase (Delta-9 desaturase): CNX70_23885.
Palmitoyl-CoA => Palmitoleoyl-CoA. Palmitoyl-CoA + 2 Ferrocytochrome b5 + Oxygen + 2 H+ <=> Palmitoleoyl-CoA + 2 Ferricytochrome b5 + 2 H2O (R12173, EC 1.14.19.1). Catalysed by stearoyl-CoA desaturase (Delta-9 desaturase): CNX70_23885.
